Transport, extracellular in Marvinbryantia foexigens I 52 DSM 14469 (part 4 of 4)
Subsystem of AGORA2 Marvinbryantia foexigens I 52 DSM 14469, a genome-scale metabolic model of Marvinbryantia foexigens I 52 DSM 14469, version 2.01. It holds 446 reactions and 141 genes.
Reactions are grouped by the subsystem they have in other AGORA2 strains.

330. beta-glucuronidase reaction product export pitavastatin
   pitavastatin [cytoplasm] → pitavastatin [extracellular]

331. Predicted glucuronide ABC transporter pravastatin glucuronide
   ATP [cytoplasm] + H2O [cytoplasm] + pravastatin glucuronide [extracellular] → ADP [cytoplasm] + H+ [cytoplasm] + phosphate [cytoplasm] + pravastatin glucuronide [cytoplasm]
   Genes: 478749.5.3680_59.peg or 478749.5.3681_60.peg or 478749.5.3682_61.peg

332. beta-glucuronidase reaction product export pravastatin
   pravastatin [cytoplasm] → pravastatin [extracellular]

333. Pyridoxine transport via ECF transporter
   ATP [cytoplasm] + H2O [cytoplasm] + Pyridoxine [extracellular] → ADP [cytoplasm] + H+ [cytoplasm] + phosphate [cytoplasm] + Pyridoxine [cytoplasm]
   Genes: 478749.5.3009_17.peg

334. Transport of Pyridoxal
   Pyridoxal [extracellular] ⇌ Pyridoxal [cytoplasm]
   MetaNetX MNXR103370

335. Predicted glucuronide ABC transporter Lactam N-Glucuronide Of R406
   ATP [cytoplasm] + H2O [cytoplasm] + Lactam N-Glucuronide Of R406 [extracellular] → ADP [cytoplasm] + H+ [cytoplasm] + phosphate [cytoplasm] + Lactam N-Glucuronide Of R406 [cytoplasm]
   Genes: 478749.5.3680_59.peg or 478749.5.3681_60.peg or 478749.5.3682_61.peg

336. beta-glucuronidase reaction product export R406
   R406 [cytoplasm] → R406 [extracellular]

337. Predicted glucuronide ABC transporter Glucuronide R529
   ATP [cytoplasm] + H2O [cytoplasm] + Glucuronide R529 [extracellular] → ADP [cytoplasm] + H+ [cytoplasm] + phosphate [cytoplasm] + Glucuronide R529 [cytoplasm]
   Genes: 478749.5.3680_59.peg or 478749.5.3681_60.peg or 478749.5.3682_61.peg

338. beta-glucuronidase reaction product export R529
   R529 [cytoplasm] → R529 [extracellular]

339. Predicted glucuronide ABC transporter regorafenib-glucuronide
   ATP [cytoplasm] + H2O [cytoplasm] + regorafenib-N-β-glucuronide [extracellular] → ADP [cytoplasm] + H+ [cytoplasm] + phosphate [cytoplasm] + regorafenib-N-β-glucuronide [cytoplasm]
   Genes: 478749.5.3680_59.peg or 478749.5.3681_60.peg or 478749.5.3682_61.peg

340. beta-glucuronidase reaction product export regorafenib
   Regorafenib [cytoplasm] → Regorafenib [extracellular]

341. Predicted glucuronide ABC transporter Repaglinide Acyl-Beta-D-Glucuronide
   ATP [cytoplasm] + H2O [cytoplasm] + Repaglinide Acyl-Beta-D-Glucuronide [extracellular] → ADP [cytoplasm] + H+ [cytoplasm] + phosphate [cytoplasm] + Repaglinide Acyl-Beta-D-Glucuronide [cytoplasm]
   Genes: 478749.5.3680_59.peg or 478749.5.3681_60.peg or 478749.5.3682_61.peg

342. beta-glucuronidase reaction product export Repaglinide
   Repaglinide [cytoplasm] → Repaglinide [extracellular]

343. riboflavin transport in via proton symport reversible
   H+ [extracellular] + Riboflavin [extracellular] ⇌ H+ [cytoplasm] + Riboflavin [cytoplasm]
   Genes: 478749.5.peg.3144
   MetaNetX MNXR4624

344. L-rhamnose transport via proton symport
   H+ [extracellular] + L-Rhamnose [extracellular] ⇌ H+ [cytoplasm] + L-Rhamnose [cytoplasm]
   MetaNetX MNXR4632

345. Predicted glucuronide ABC transporter SKF 104557 Carbamyl Glucuronide
   ATP [cytoplasm] + H2O [cytoplasm] + SKF 104557 Carbamyl Glucuronide [extracellular] → ADP [cytoplasm] + H+ [cytoplasm] + phosphate [cytoplasm] + SKF 104557 Carbamyl Glucuronide [cytoplasm]
   Genes: 478749.5.3680_59.peg or 478749.5.3681_60.peg or 478749.5.3682_61.peg

346. beta-glucuronidase reaction product export SKF 104557  (N-Despropyl Ropinirole)
   SKF 104557 (N-Despropyl Ropinirole) [cytoplasm] → SKF 104557 (N-Despropyl Ropinirole) [extracellular]

347. Predicted glucuronide ABC transporter SKF 96990 Glucuronide
   ATP [cytoplasm] + H2O [cytoplasm] + SKF 96990 Glucuronide [extracellular] → ADP [cytoplasm] + H+ [cytoplasm] + phosphate [cytoplasm] + SKF 96990 Glucuronide [cytoplasm]
   Genes: 478749.5.3680_59.peg or 478749.5.3681_60.peg or 478749.5.3682_61.peg

348. beta-glucuronidase reaction product export SKF 96990
   SKF 96990 [cytoplasm] → SKF 96990 [extracellular]

349. Predicted glucuronide ABC transporter SKF 89124 Glucuronide
   ATP [cytoplasm] + H2O [cytoplasm] + SKF 89124 Glucuronide [extracellular] → ADP [cytoplasm] + H+ [cytoplasm] + phosphate [cytoplasm] + SKF 89124 Glucuronide [cytoplasm]
   Genes: 478749.5.3680_59.peg or 478749.5.3681_60.peg or 478749.5.3682_61.peg

350. beta-glucuronidase reaction product export Hydroxy Ropinirole
   Hydroxy Ropinirole [cytoplasm] → Hydroxy Ropinirole [extracellular]

351. Predicted glucuronide ABC transporter rosuvastatin-glucuronide
   ATP [cytoplasm] + H2O [cytoplasm] + rosuvastatin-glucuronide [extracellular] → ADP [cytoplasm] + H+ [cytoplasm] + phosphate [cytoplasm] + rosuvastatin-glucuronide [cytoplasm]
   Genes: 478749.5.3680_59.peg or 478749.5.3681_60.peg or 478749.5.3682_61.peg

352. beta-glucuronidase reaction product export rosuvastatin
   rosuvastatin [cytoplasm] → rosuvastatin [extracellular]

353. salicin transport via PEP:Pyr PTS
   Phosphoenolpyruvate [cytoplasm] + Salicin [extracellular] → Pyruvate [cytoplasm] + Salicin 6-phosphate [cytoplasm]
   Genes: 478749.5.peg.1500 and 478749.5.peg.1721 and 478749.5.peg.1723 and 478749.5.peg.1724 and 478749.5.peg.529
   MetaNetX MNXR55898

354. beta-glucuronidase reaction product export Sb-611855 (Intermediate Of M3)
   Sb-611855 (Intermediate Of M3) [cytoplasm] → Sb-611855 (Intermediate Of M3) [extracellular]

355. beta-glucuronidase reaction product export Sb_Y (Intermediate Of M4)
   Sb_Y (Intermediate Of M4) [cytoplasm] → Sb_Y (Intermediate Of M4) [extracellular]

356. Predicted glucuronide ABC transporter SCH 488128
   ATP [cytoplasm] + H2O [cytoplasm] + SCH 488128 [extracellular] → ADP [cytoplasm] + H+ [cytoplasm] + phosphate [cytoplasm] + SCH 488128 [cytoplasm]
   Genes: 478749.5.3680_59.peg or 478749.5.3681_60.peg or 478749.5.3682_61.peg

357. Predicted glucuronide ABC transporter SCH 57871 Glucuronide
   ATP [cytoplasm] + H2O [cytoplasm] + SCH 57871 Glucuronide [extracellular] → ADP [cytoplasm] + H+ [cytoplasm] + phosphate [cytoplasm] + SCH 57871 Glucuronide [cytoplasm]
   Genes: 478749.5.3680_59.peg or 478749.5.3681_60.peg or 478749.5.3682_61.peg

358. beta-glucuronidase reaction product export SCH 57871
   SCH 57871 [cytoplasm] → SCH 57871 [extracellular]

359. Predicted glucuronide ABC transporter Nw 1689 Acyl Glucuronide
   ATP [cytoplasm] + H2O [cytoplasm] + Nw 1689 Acyl Glucuronide [extracellular] → ADP [cytoplasm] + H+ [cytoplasm] + phosphate [cytoplasm] + Nw 1689 Acyl Glucuronide [cytoplasm]
   Genes: 478749.5.3680_59.peg or 478749.5.3681_60.peg or 478749.5.3682_61.peg

360. beta-glucuronidase reaction product export Nw 1689 (N-Dealkylated Safinamide)
   Nw 1689 (N-Dealkylated Safinamide) [cytoplasm] → Nw 1689 (N-Dealkylated Safinamide) [extracellular]

361. Predicted glucuronide ABC transporter Sulfathiazole Glucuronide
   ATP [cytoplasm] + H2O [cytoplasm] + Sulfathiazole Glucuronide [extracellular] → ADP [cytoplasm] + H+ [cytoplasm] + phosphate [cytoplasm] + Sulfathiazole Glucuronide [cytoplasm]
   Genes: 478749.5.3680_59.peg or 478749.5.3681_60.peg or 478749.5.3682_61.peg

362. beta-glucuronidase reaction product export Sulfathiazole
   Sulfathiazole [cytoplasm] → Sulfathiazole [extracellular]

363. Predicted glucuronide ABC transporter simvastatin-acyl-glucuronide
   ATP [cytoplasm] + H2O [cytoplasm] + simvastatin-acyl-glucuronide [extracellular] → ADP [cytoplasm] + H+ [cytoplasm] + phosphate [cytoplasm] + simvastatin-acyl-glucuronide [cytoplasm]
   Genes: 478749.5.3680_59.peg or 478749.5.3681_60.peg or 478749.5.3682_61.peg

364. Predicted glucuronide ABC transporter 2-Sulfamoylacetylphenol Glucuronide
   ATP [cytoplasm] + H2O [cytoplasm] + 2-Sulfamoylacetylphenol Glucuronide [extracellular] → ADP [cytoplasm] + H+ [cytoplasm] + phosphate [cytoplasm] + 2-Sulfamoylacetylphenol Glucuronide [cytoplasm]
   Genes: 478749.5.3680_59.peg or 478749.5.3681_60.peg or 478749.5.3682_61.peg

365. beta-glucuronidase reaction product export 2-Sulfamoylacetylphenol
   2-Sulfamoylacetylphenol [cytoplasm] → 2-Sulfamoylacetylphenol [extracellular]

366. beta-glucuronidase reaction product export simvastatin dihydroxy acid form
   simvastatin dihydroxy acid form [cytoplasm] → simvastatin dihydroxy acid form [extracellular]

367. Predicted glucuronide ABC transporter SN38 glucuronide
   ATP [cytoplasm] + H2O [cytoplasm] + SN38 glucuronide [extracellular] → ADP [cytoplasm] + H+ [cytoplasm] + phosphate [cytoplasm] + SN38 glucuronide [cytoplasm]
   Genes: 478749.5.3680_59.peg or 478749.5.3681_60.peg or 478749.5.3682_61.peg

368. beta-glucuronidase reaction product export SN-38 (active metabolite of irinotecan)
   SN-38 [cytoplasm] → SN-38 [extracellular]

369. sulfate transport in via proton symport
   H+ [extracellular] + sulfate [extracellular] ⇌ H+ [cytoplasm] + sulfate [cytoplasm]
   MetaNetX MNXR4870

370. spermidine transport via ABC system, EC 3.6.3.31
   ATP [cytoplasm] + H2O [cytoplasm] + Spermidine [extracellular] → ADP [cytoplasm] + H+ [cytoplasm] + phosphate [cytoplasm] + Spermidine [cytoplasm]
   Genes: 478749.5.peg.2969 and 478749.5.peg.2970 and 478749.5.peg.2971 and 478749.5.peg.2972
   MetaNetX MNXR29075

371. Predicted glucuronide ABC transporter Sulfinpyrazone Glucuronide
   ATP [cytoplasm] + H2O [cytoplasm] + Sulfinpyrazone Glucuronide [extracellular] → ADP [cytoplasm] + H+ [cytoplasm] + phosphate [cytoplasm] + Sulfinpyrazone Glucuronide [cytoplasm]
   Genes: 478749.5.3680_59.peg or 478749.5.3681_60.peg or 478749.5.3682_61.peg

372. Predicted glucuronide ABC transporter Sulfinpyrazone Sulfone Glucuronide
   ATP [cytoplasm] + H2O [cytoplasm] + Sulfinpyrazone Sulfone Glucuronide [extracellular] → ADP [cytoplasm] + H+ [cytoplasm] + phosphate [cytoplasm] + Sulfinpyrazone Sulfone Glucuronide [cytoplasm]
   Genes: 478749.5.3680_59.peg or 478749.5.3681_60.peg or 478749.5.3682_61.peg

373. beta-glucuronidase reaction product export Sulfinpyrazone Sulfone
   Sulfinpyrazone Sulfone [cytoplasm] → Sulfinpyrazone Sulfone [extracellular]

374. beta-glucuronidase reaction product export Sulfinpyrazone
   Sulfinpyrazone [cytoplasm] → Sulfinpyrazone [extracellular]

375. Predicted glucuronide ABC transporter Sitagliptin M3 (Ether Glucuronide Conjugate Of A Hydroxylated Derivative)
   ATP [cytoplasm] + H2O [cytoplasm] + Sitagliptin M3 (Ether Glucuronide Conjugate Of A Hydroxylated Derivative) [extracellular] → ADP [cytoplasm] + H+ [cytoplasm] + phosphate [cytoplasm] + Sitagliptin M3 (Ether Glucuronide Conjugate Of A Hydroxylated Derivative) [cytoplasm]
   Genes: 478749.5.3680_59.peg or 478749.5.3681_60.peg or 478749.5.3682_61.peg

376. Predicted glucuronide ABC transporter Sitagliptin M4 (N-Carbomyl Glucuronide Conjugate)
   ATP [cytoplasm] + H2O [cytoplasm] + Sitagliptin M4 (N-Carbomyl Glucuronide Conjugate) [extracellular] → ADP [cytoplasm] + H+ [cytoplasm] + phosphate [cytoplasm] + Sitagliptin M4 (N-Carbomyl Glucuronide Conjugate) [cytoplasm]
   Genes: 478749.5.3680_59.peg or 478749.5.3681_60.peg or 478749.5.3682_61.peg

377. beta-glucuronidase reaction product export Sitagliptin
   Sitagliptin [cytoplasm] → Sitagliptin [extracellular]

378. stachyose transport via ABC system (import)
   ATP [cytoplasm] + H2O [cytoplasm] + Stachyose [extracellular] → ADP [cytoplasm] + H+ [cytoplasm] + phosphate [cytoplasm] + Stachyose [cytoplasm]

379. succinate transport via proton symport
   H+ [extracellular] + Succinate [extracellular] ⇌ H+ [cytoplasm] + Succinate [cytoplasm]
   Genes: (478749.5.peg.2692 and 478749.5.peg.3719) or 478749.5.peg.589
   MetaNetX MNXR4949

380. sucrose transport in via proton symport
   H+ [extracellular] + Sucrose [extracellular] → H+ [cytoplasm] + Sucrose [cytoplasm]
   MetaNetX MNXR4961

381. Predicted glucuronide ABC transporter S-4-Hydroxywarfarin Glucuronate
   S-4-Hydroxywarfarin Glucuronate [extracellular] + ATP [cytoplasm] + H2O [cytoplasm] → S-4-Hydroxywarfarin Glucuronate [cytoplasm] + ADP [cytoplasm] + H+ [cytoplasm] + phosphate [cytoplasm]
   Genes: 478749.5.3680_59.peg or 478749.5.3681_60.peg or 478749.5.3682_61.peg

382. beta-glucuronidase reaction product export S-4-Hydroxywarfarin
   S-4-Hydroxywarfarin [cytoplasm] → S-4-Hydroxywarfarin [extracellular]

383. Predicted glucuronide ABC transporter S-6-Hydroxywarfarin Glucuronate
   S-6-Hydroxywarfarin Glucuronate [extracellular] + ATP [cytoplasm] + H2O [cytoplasm] → S-6-Hydroxywarfarin Glucuronate [cytoplasm] + ADP [cytoplasm] + H+ [cytoplasm] + phosphate [cytoplasm]
   Genes: 478749.5.3680_59.peg or 478749.5.3681_60.peg or 478749.5.3682_61.peg

384. beta-glucuronidase reaction product export S-6-Hydroxywarfarin
   S-6-Hydroxywarfarin [cytoplasm] → S-6-Hydroxywarfarin [extracellular]

385. Predicted glucuronide ABC transporter N-(2-Methyl-3-Chlorophenyl)-Anthranilic Acid
   ATP [cytoplasm] + H2O [cytoplasm] + N-(2-Methyl-3-Chlorophenyl)-Anthranilic Acid [extracellular] → ADP [cytoplasm] + H+ [cytoplasm] + phosphate [cytoplasm] + N-(2-Methyl-3-Chlorophenyl)-Anthranilic Acid [cytoplasm]
   Genes: 478749.5.3680_59.peg or 478749.5.3681_60.peg or 478749.5.3682_61.peg

386. Predicted glucuronide ABC transporter Troglitazone Glucuronide
   ATP [cytoplasm] + H2O [cytoplasm] + Troglitazone Glucuronide [extracellular] → ADP [cytoplasm] + H+ [cytoplasm] + phosphate [cytoplasm] + Troglitazone Glucuronide [cytoplasm]
   Genes: 478749.5.3680_59.peg or 478749.5.3681_60.peg or 478749.5.3682_61.peg

387. beta-glucuronidase reaction product export Troglitazone
   Troglitazone [cytoplasm] → Troglitazone [extracellular]

388. thiamine transport via ABC system
   ATP [cytoplasm] + H2O [cytoplasm] + Thiamin [extracellular] → ADP [cytoplasm] + H+ [cytoplasm] + phosphate [cytoplasm] + Thiamin [cytoplasm]
   Genes: 478749.5.920.peg
   MetaNetX MNXR5051

389. beta-glucuronidase reaction product export thiomethyl-sulphoxide-conjugate-acetaminophen
   thiomethyl-sulphoxide-conjugate-acetaminophen [cytoplasm] → thiomethyl-sulphoxide-conjugate-acetaminophen [extracellular]

390. beta-glucuronidase reaction product export Tolfenamic Acid 1A
   Tolfenamic Acid 1A [cytoplasm] → Tolfenamic Acid 1A [extracellular]

391. beta-glucuronidase reaction product export Tolfenamic Acid 1B
   Tolfenamic Acid 1B [cytoplasm] → Tolfenamic Acid 1B [extracellular]

392. beta-glucuronidase reaction product export Tolfenamic Acid 1X
   Tolfenamic Acid 1X [cytoplasm] → Tolfenamic Acid 1X [extracellular]

393. beta-glucuronidase reaction product export Tolfenamic Acid 2A
   Tolfenamic Acid 2A [cytoplasm] → Tolfenamic Acid 2A [extracellular]

394. beta-glucuronidase reaction product export Tolfenamic Acid 2
   Tolfenamic Acid 2 [cytoplasm] → Tolfenamic Acid 2 [extracellular]

395. beta-glucuronidase reaction product export Tolfenamic Acid 3
   Tolfenamic Acid 3 [cytoplasm] → Tolfenamic Acid 3 [extracellular]

396. beta-glucuronidase reaction product export Tolfenamic Acid 4
   Tolfenamic Acid 4 [cytoplasm] → Tolfenamic Acid 4 [extracellular]

397. Predicted glucuronide ABC transporter N-(2-Hydroxymethyl-3-Chlorophenyl)-Anthranilic Acid
   ATP [cytoplasm] + H2O [cytoplasm] + N-(2-Hydroxymethyl-3-Chlorophenyl)-Anthranilic Acid [extracellular] → ADP [cytoplasm] + H+ [cytoplasm] + phosphate [cytoplasm] + N-(2-Hydroxymethyl-3-Chlorophenyl)-Anthranilic Acid [cytoplasm]
   Genes: 478749.5.3680_59.peg or 478749.5.3681_60.peg or 478749.5.3682_61.peg

398. Predicted glucuronide ABC transporter N-(2-Hydroxymethyl-3-Chloro-4-Hydroxyphenyl)-Anthranilic Acid
   ATP [cytoplasm] + H2O [cytoplasm] + N-(2-Hydroxymethyl-3-Chloro-4-Hydroxyphenyl)-Anthranilic Acid [extracellular] → ADP [cytoplasm] + H+ [cytoplasm] + phosphate [cytoplasm] + N-(2-Hydroxymethyl-3-Chloro-4-Hydroxyphenyl)-Anthranilic Acid [cytoplasm]
   Genes: 478749.5.3680_59.peg or 478749.5.3681_60.peg or 478749.5.3682_61.peg

399. Predicted glucuronide ABC transporter N-(2-Formyl-3-Chlorophenyl) Anthranilic Acid
   ATP [cytoplasm] + H2O [cytoplasm] + N-(2-Formyl-3-Chlorophenyl) Anthranilic Acid [extracellular] → ADP [cytoplasm] + H+ [cytoplasm] + phosphate [cytoplasm] + N-(2-Formyl-3-Chlorophenyl) Anthranilic Acid [cytoplasm]
   Genes: 478749.5.3680_59.peg or 478749.5.3681_60.peg or 478749.5.3682_61.peg

400. Predicted glucuronide ABC transporter Tolfenamic Acid M4A
   ATP [cytoplasm] + H2O [cytoplasm] + Tolfenamic Acid M4A [extracellular] → ADP [cytoplasm] + H+ [cytoplasm] + phosphate [cytoplasm] + Tolfenamic Acid M4A [cytoplasm]
   Genes: 478749.5.3680_59.peg or 478749.5.3681_60.peg or 478749.5.3682_61.peg

401. Predicted glucuronide ABC transporter N-(2-Methyl-3- Chloro-4-Hydroxyphenyl)-Anthranilic Acid
   ATP [cytoplasm] + H2O [cytoplasm] + N-(2-Methyl-3- Chloro-4-Hydroxyphenyl)-Anthranilic Acid [extracellular] → ADP [cytoplasm] + H+ [cytoplasm] + phosphate [cytoplasm] + N-(2-Methyl-3- Chloro-4-Hydroxyphenyl)-Anthranilic Acid [cytoplasm]
   Genes: 478749.5.3680_59.peg or 478749.5.3681_60.peg or 478749.5.3682_61.peg

402. Predicted glucuronide ABC transporter Tolfenamic Acid M5A
   ATP [cytoplasm] + H2O [cytoplasm] + Tolfenamic Acid M5A [extracellular] → ADP [cytoplasm] + H+ [cytoplasm] + phosphate [cytoplasm] + Tolfenamic Acid M5A [cytoplasm]
   Genes: 478749.5.3680_59.peg or 478749.5.3681_60.peg or 478749.5.3682_61.peg

403. Predicted glucuronide ABC transporter Tolfenamic Acid M5B
   ATP [cytoplasm] + H2O [cytoplasm] + Tolfenamic Acid M5B [extracellular] → ADP [cytoplasm] + H+ [cytoplasm] + phosphate [cytoplasm] + Tolfenamic Acid M5B [cytoplasm]
   Genes: 478749.5.3680_59.peg or 478749.5.3681_60.peg or 478749.5.3682_61.peg

404. Predicted glucuronide ABC transporter N-(2-Carboxy-3-Chlorophenyl)-Anthranilic Acid
   ATP [cytoplasm] + H2O [cytoplasm] + N-(2-Carboxy-3-Chlorophenyl)-Anthranilic Acid [extracellular] → ADP [cytoplasm] + H+ [cytoplasm] + phosphate [cytoplasm] + N-(2-Carboxy-3-Chlorophenyl)-Anthranilic Acid [cytoplasm]
   Genes: 478749.5.3680_59.peg or 478749.5.3681_60.peg or 478749.5.3682_61.peg

405. Predicted glucuronide ABC transporter N-(2-Methyl-3-Chloro-4-Metoxyphenyl)-Anthranilic Acid
   ATP [cytoplasm] + H2O [cytoplasm] + N-(2-Methyl-3-Chloro-4-Metoxyphenyl)-Anthranilic Acid [extracellular] → ADP [cytoplasm] + H+ [cytoplasm] + phosphate [cytoplasm] + N-(2-Methyl-3-Chloro-4-Metoxyphenyl)-Anthranilic Acid [cytoplasm]
   Genes: 478749.5.3680_59.peg or 478749.5.3681_60.peg or 478749.5.3682_61.peg

406. beta-glucuronidase reaction product export Tolfenamic Acid
   Tolfenamic Acid [cytoplasm] → Tolfenamic Acid [extracellular]

407. Predicted glucuronide ABC transporter Telmisartan Glucuronide
   ATP [cytoplasm] + H2O [cytoplasm] + Telmisartan Glucuronide [extracellular] → ADP [cytoplasm] + H+ [cytoplasm] + phosphate [cytoplasm] + Telmisartan Glucuronide [cytoplasm]
   Genes: 478749.5.3680_59.peg or 478749.5.3681_60.peg or 478749.5.3682_61.peg

408. beta-glucuronidase reaction product export Telmisartan
   Telmisartan [cytoplasm] → Telmisartan [extracellular]

409. beta-glucuronidase reaction product export thiomethyl-conjugate-acetaminophen
   thiomethyl-conjugate-acetaminophen [cytoplasm] → thiomethyl-conjugate-acetaminophen [extracellular]

410. Predicted glucuronide ABC transporter Tolcapone N-Acetyl Amino Glucuronide
   ATP [cytoplasm] + H2O [cytoplasm] + Tolcapone N-Acetyl Amino Glucuronide [extracellular] → ADP [cytoplasm] + H+ [cytoplasm] + phosphate [cytoplasm] + Tolcapone N-Acetyl Amino Glucuronide [cytoplasm]
   Genes: 478749.5.3680_59.peg or 478749.5.3681_60.peg or 478749.5.3682_61.peg

411. beta-glucuronidase reaction product export Tolcapone N-Acetyl Amino Metabolite
   Tolcapone N-Acetyl Amino Metabolite [cytoplasm] → Tolcapone N-Acetyl Amino Metabolite [extracellular]

412. Predicted glucuronide ABC transporter Tolcapone Amine Glucuronide
   ATP [cytoplasm] + H2O [cytoplasm] + Tolcapone Amine Glucuronide [extracellular] → ADP [cytoplasm] + H+ [cytoplasm] + phosphate [cytoplasm] + Tolcapone Amine Glucuronide [cytoplasm]
   Genes: 478749.5.3680_59.peg or 478749.5.3681_60.peg or 478749.5.3682_61.peg

413. beta-glucuronidase reaction product export Tolcapone Amine Derivative
   Tolcapone Amine Derivative [cytoplasm] → Tolcapone Amine Derivative [extracellular]

414. Predicted glucuronide ABC transporter Tolcapone 3-Beta-D-Glucuronide
   ATP [cytoplasm] + H2O [cytoplasm] + Tolcapone 3-Beta-D-Glucuronide [extracellular] → ADP [cytoplasm] + H+ [cytoplasm] + phosphate [cytoplasm] + Tolcapone 3-Beta-D-Glucuronide [cytoplasm]
   Genes: 478749.5.3680_59.peg or 478749.5.3681_60.peg or 478749.5.3682_61.peg

415. beta-glucuronidase reaction product export Tolcapone
   Tolcapone [cytoplasm] → Tolcapone [extracellular]

416. beta-glucuronidase reaction product export Tempol Hydroxylamine
   Tempol Hydroxylamine [cytoplasm] → Tempol Hydroxylamine [extracellular]

417. Predicted glucuronide ABC transporter Tempol 1-O-Glucuronide And 4-O-Glucoside
   ATP [cytoplasm] + H2O [cytoplasm] + Tempol 1-O-Glucuronide And 4-O-Glucoside [extracellular] → ADP [cytoplasm] + H+ [cytoplasm] + phosphate [cytoplasm] + Tempol 1-O-Glucuronide And 4-O-Glucoside [cytoplasm]
   Genes: 478749.5.3680_59.peg or 478749.5.3681_60.peg or 478749.5.3682_61.peg

418. Predicted glucuronide ABC transporter Tempol 4-O-Glucuronide
   ATP [cytoplasm] + H2O [cytoplasm] + Tempol 4-O-Glucuronide [extracellular] → ADP [cytoplasm] + H+ [cytoplasm] + phosphate [cytoplasm] + Tempol 4-O-Glucuronide [cytoplasm]
   Genes: 478749.5.3680_59.peg or 478749.5.3681_60.peg or 478749.5.3682_61.peg

419. beta-glucuronidase reaction product export Tempol 4-O-Glucoside
   Tempol 4-O-Glucoside [cytoplasm] → Tempol 4-O-Glucoside [extracellular]

420. trehalose  transport via ABC system
   ATP [cytoplasm] + H2O [cytoplasm] + Trehalose [extracellular] → ADP [cytoplasm] + H+ [cytoplasm] + phosphate [cytoplasm] + Trehalose [cytoplasm]

421. L-tryptophan transport in via ABC transporter
   ATP [cytoplasm] + H2O [cytoplasm] + L-tryptophan [extracellular] → ADP [cytoplasm] + H+ [cytoplasm] + phosphate [cytoplasm] + L-tryptophan [cytoplasm]
   Genes: 478749.5.324_14.peg or 478749.5.325_15.peg or 478749.5.326_16.peg

422. Predicted glucuronide ABC transporter thiomethyl-sulphoxide-acetaminophen-glucuronide
   ATP [cytoplasm] + H2O [cytoplasm] + thiomethyl-sulphoxide-acetaminophen-glucuronide [extracellular] → ADP [cytoplasm] + H+ [cytoplasm] + phosphate [cytoplasm] + thiomethyl-sulphoxide-acetaminophen-glucuronide [cytoplasm]
   Genes: 478749.5.3680_59.peg or 478749.5.3681_60.peg or 478749.5.3682_61.peg

423. L-valine transport via ABC system
   ATP [cytoplasm] + H2O [cytoplasm] + L-valine [extracellular] → ADP [cytoplasm] + H+ [cytoplasm] + phosphate [cytoplasm] + L-valine [cytoplasm]
   Genes: 478749.5.1446_26.peg or 478749.5.3051_22.peg or 478749.5.3052_23.peg or 478749.5.3053_26.peg or 478749.5.3054_25.peg or 478749.5.3055_24.peg
   MetaNetX MNXR5322

424. L-Valine Transport via Diffusion (Extracellular to Cytosol)
   L-valine [extracellular] ⇌ L-valine [cytoplasm]
   Genes: 478749.5.3401_29.peg
   MetaNetX MNXR105190

425. D-xylose transport via ABC system
   ATP [cytoplasm] + H2O [cytoplasm] + aldehydo-D-xylose [extracellular] → ADP [cytoplasm] + H+ [cytoplasm] + phosphate [cytoplasm] + aldehydo-D-xylose [cytoplasm]
   Genes: 478749.5.peg.3968
   MetaNetX MNXR79874

426. D-Xylose Reversible Transport
   aldehydo-D-xylose [extracellular] ⇌ aldehydo-D-xylose [cytoplasm]
   Genes: 478749.5.peg.1679 or 478749.5.peg.1973
   MetaNetX MNXR105270

427. Major Facilitator(MFS) TCDB:2.A.1.14.6
   Chloride [extracellular] ⇌ Chloride [cytoplasm]
   MetaNetX MNXR1218

428. 7-Aminoclonazepam transport, reversible, hypothetical reaction
   7-Aminoclonazepam [extracellular] ⇌ 7-Aminoclonazepam [cytoplasm]

429. 7-Amino Nitrozepam transport, reversible, hypothetical reaction
   7-Amino Nitrozepam [extracellular] ⇌ 7-Amino Nitrozepam [cytoplasm]

430. Clonazepam transport, reversible, hypothetical reaction
   Clonazepam [extracellular] ⇌ Clonazepam [cytoplasm]

431. Nitrosochloramphenicol transport, reversible, hypothetical reaction
   Nitrosochloramphenicol [extracellular] ⇌ Nitrosochloramphenicol [cytoplasm]

432. Nitrazepam transport, reversible, hypothetical reaction
   Nitrazepam, Benzalin, Neozepam [extracellular] ⇌ Nitrazepam, Benzalin, Neozepam [cytoplasm]

433. beta-glucuronidase reaction product export Chloramphenicol
   Chloramphenicol [cytoplasm] → Chloramphenicol [extracellular]

434. Chloramphenicol transport, reversible, hypothetical reaction
   Chloramphenicol [extracellular] ⇌ Chloramphenicol [cytoplasm]

435. Copper transport via ABC system, EC 3.6.3.4
   ATP [cytoplasm] + Cu2+ [extracellular] + H2O [cytoplasm] → ADP [cytoplasm] + Cu2+ [cytoplasm] + H+ [cytoplasm] + phosphate [cytoplasm]
   Genes: (478749.5.peg.1073 and 478749.5.peg.4010) or 478749.5.peg.1403 or 478749.5.peg.2773 or 478749.5.peg.430
   MetaNetX MNXR19990

436. Copper export via ATPase, EC 3.6.3, 3.6.3.4
   ATP [cytoplasm] + Cu2+ [cytoplasm] + H2O [cytoplasm] → ADP [cytoplasm] + Cu2+ [extracellular] + H+ [cytoplasm] + phosphate [cytoplasm]
   Genes: (478749.5.peg.1073 and 478749.5.peg.4010) or 478749.5.peg.1403 or 478749.5.peg.2773 or 478749.5.peg.430
   MetaNetX MNXR19990

437. Predicted glucuronide ABC transporter Hesperetin 3-O-Glucuronide (Aglycone Of Hesperidin)
   ATP [cytoplasm] + H2O [cytoplasm] + Hesperetin 3-O-Glucuronide (Aglycone Of Hesperidin) [extracellular] → ADP [cytoplasm] + H+ [cytoplasm] + Hesperetin 3-O-Glucuronide (Aglycone Of Hesperidin) [cytoplasm] + phosphate [cytoplasm]
   Genes: 478749.5.3680_59.peg or 478749.5.3681_60.peg or 478749.5.3682_61.peg

438. beta-glucuronidase reaction product export Hesperetin 3-O-Glucuronide (Aglycone Of Hesperidin)
   Hesperetin 3-O-Glucuronide (Aglycone Of Hesperidin) [cytoplasm] → Hesperetin 3-O-Glucuronide (Aglycone Of Hesperidin) [extracellular]

439. Predicted glucuronide ABC transporter Hesperetin 7-O-Glucuronide (Aglycone Of Hesperidin)
   ATP [cytoplasm] + H2O [cytoplasm] + Hesperetin 7-O-Glucuronide (Aglycone Of Hesperidin) [extracellular] → ADP [cytoplasm] + H+ [cytoplasm] + Hesperetin 7-O-Glucuronide (Aglycone Of Hesperidin) [cytoplasm] + phosphate [cytoplasm]
   Genes: 478749.5.3680_59.peg or 478749.5.3681_60.peg or 478749.5.3682_61.peg

440. beta-glucuronidase reaction product export Hesperetin 7-O-Glucuronide (Aglycone Of Hesperidin)
   Hesperetin 7-O-Glucuronide (Aglycone Of Hesperidin) [cytoplasm] → Hesperetin 7-O-Glucuronide (Aglycone Of Hesperidin) [extracellular]

441. magnesium transport via ABC system, EC 3.6.3.2
   ATP [cytoplasm] + H2O [cytoplasm] + magnesium [extracellular] → ADP [cytoplasm] + H+ [cytoplasm] + magnesium [cytoplasm] + phosphate [cytoplasm]
   MetaNetX MNXR3513

442. magnesium transport in/out via permease (no H+)
   magnesium [cytoplasm] ⇌ magnesium [extracellular]
   Genes: 478749.5.peg.1510 or 478749.5.peg.1856
   MetaNetX MNXR3516

443. D-ribose transport out via ABC system
   ATP [cytoplasm] + H2O [cytoplasm] + D-ribose [cytoplasm] → ADP [cytoplasm] + H+ [cytoplasm] + phosphate [cytoplasm] + D-ribose [extracellular]
   Genes: (478749.5.peg.1447 and 478749.5.peg.2041 and 478749.5.peg.2042) or (478749.5.peg.2662 and 478749.5.peg.2663 and 478749.5.peg.2664 and 478749.5.peg.2665) or (478749.5.peg.2793 and 478749.5.peg.3817 and 478749.5.peg.3818 and 478749.5.peg.3819) or (478749.5.peg.85 and 478749.5.peg.86 and 478749.5.peg.88)
   MetaNetX MNXR69860

444. D-ribose transport via ABC system, EC 3.6.3.17
   ATP [cytoplasm] + H2O [cytoplasm] + D-ribose [extracellular] → ADP [cytoplasm] + H+ [cytoplasm] + phosphate [cytoplasm] + D-ribose [cytoplasm]
   Genes: (478749.5.peg.1447 and 478749.5.peg.2041 and 478749.5.peg.2042) or (478749.5.peg.2662 and 478749.5.peg.2663 and 478749.5.peg.2664 and 478749.5.peg.2665) or (478749.5.peg.2793 and 478749.5.peg.3817 and 478749.5.peg.3818 and 478749.5.peg.3819) or (478749.5.peg.85 and 478749.5.peg.86 and 478749.5.peg.88)
   MetaNetX MNXR69860

445. Predicted glucuronide ABC transporter N-(2-Methyl-3-Chloro-5-Hydroxyphenyl)-Anthranilic Acid
   ATP [cytoplasm] + H2O [cytoplasm] + N-(2-Methyl-3-Chloro-5-Hydroxyphenyl)-Anthranilic Acid [extracellular] → ADP [cytoplasm] + H+ [cytoplasm] + phosphate [cytoplasm] + N-(2-Methyl-3-Chloro-5-Hydroxyphenyl)-Anthranilic Acid [cytoplasm]
   Genes: 478749.5.3680_59.peg or 478749.5.3681_60.peg or 478749.5.3682_61.peg

446. beta-glucuronidase reaction product export N-(2-Methyl-3-Chloro-5-Hydroxyphenyl)-Anthranilic Acid
   N-(2-Methyl-3-Chloro-5-Hydroxyphenyl)-Anthranilic Acid [cytoplasm] → N-(2-Methyl-3-Chloro-5-Hydroxyphenyl)-Anthranilic Acid [extracellular]